thio-molybdenum cofactor biosynthesis

Organism: Zea mays CML69
Source: MaizeGDB_E2P2_CML69 E2P2 pathway table (computationally predicted pathway/genome database)

Steps:
1. MoO2-molybdopterin cofactor + L-cysteine + a reduced two electron carrier => thio-molybdenum cofactor + L-alanine + H2O + an oxidized electron carrier (EC 2.8.1.9; RXN-8351)
   enzyme: molybdenum cofactor sulfurtransferase, encoded by Zm00020ab030770, Zm00020ab038060, Zm00020ab059220, Zm00020ab105170, Zm00020ab105180, Zm00020ab171350, Zm00020ab201190, Zm00020ab278520, Zm00020ab350140, Zm00020ab395470

Genes (10): Zm00020ab030770, Zm00020ab038060, Zm00020ab059220, Zm00020ab105170, Zm00020ab105180, Zm00020ab171350, Zm00020ab201190, Zm00020ab278520, Zm00020ab350140, Zm00020ab395470

Identifier: PWY-5963
Synonyms: molybdenum cofactor (sulfide) biosynthesis
Pathway class: Cofactor, Carrier, and Vitamin Biosynthesis
Linked pathways: MoO2-molybdopterin cofactor -> molybdenum cofactor biosynthesis
Evidence in the reference record: experimental
References: PMID 11553608

Summary (from the reference record of this pathway):
General Background The transition element molybdenum (Mo) has been long known as an essential micronutrient across the kingdoms of plants, animals, fungi and bacteria. However, molybdate itself is catalytically inactive and, with the exception of bacterial nitrogenase, needs to be activated through complexation by a special cofactor. This molybdenum cofactor (moco) consists of a unique tricyclic pterin compound (molybdopterin) containing a Mo-binding and -coordinating dithiolene group. Moco finally binds to diverse apoproteins and confers activity to the resulting holoproteins ubiquitously involved in essential redox reactions in the global C-, N-, and S-cycles [PMID 11848841] [PMID 16307306]. Although molybdenum enzymes are found in all organism kingdoms only four enzymes have been reported in plants so far [PMID 12147719]. However, the importance of those enzymes is highlighted by the fact that unavailability of Mo, hence failure to complement the apoproteins with moco is lethal for the organism. Moco enzymes in plants are subdivided into two classes, assimilatory nitrate reductase (NADH) [PMID 3393528] and sulfite oxidase [PMID 11598126] originating from the dioxo-form of moco and xanthine dehydrogenase [PMID 14726515] and aldehyde oxidase / indole-3-acetaldehyde oxidase / abscisic aldehyde oxidase [PMID 11050171] that require the addition of a terminal inorganic sulfur to the Mo center (sulfo-form of moco) for enzymatic activity. The chemical nature and biosynthesis of moco has been investigated in detail in bacteria, e.g. [PMID 7836363, 8514783, 8514782, 1587808, 14761975]. The group of R.R. Mendel (TU Braunschweig) has considerably contributed to the corresponding research in plants which results have been summarized in several excellent reviews [PMID 16669776, 16784786, 12147719, 16234918, 9421926]. About This Pathway Plant enzymes such as aldehyde oxidase (AO) and xanthine dehydrogenase (XDH) depend on the sulfo-form of molybdenum cofactor (moco). The so called maturation of moco involves the addition of sulfur to the Mo center catalyzed by the moco sulfurase (ABA3) [PMID 11553608, 15561708]. This enzyme again is a two-domain protein that generates an enzyme-bound persulfide intermediate (ABA3-NifS domain) whereas the C-terminal domain is probably involved in recognizing target enzymes and posttranslational activation of ABA3 [PMID 11553608]. However, whether the sulfuration of moco is carried out before or after the insertion into the apoenzyme remains to be investigated.
